Organism: Oryza alta
Source: MapMan bin assignment (PLAZA 5.0)

Component (6):
GWHGAZTO052211, GWHGAZTO049493, GWHGAZTO098619, GWHGAZTO096088, GWHGAZTO026639, GWHGAZTO076534

Component (13):
GWHGAZTO020989 GWHGAZTO023941 GWHGAZTO024268 GWHGAZTO037466 GWHGAZTO045179 GWHGAZTO048913 GWHGAZTO051704 GWHGAZTO072592 GWHGAZTO074424 GWHGAZTO086324 GWHGAZTO092700 GWHGAZTO095534 GWHGAZTO098116

MapMan bin: Vesicle trafficking > ER export trafficking > protein cargo receptor activities > P24 GPI-anchor protein cargo receptor complex
Identifier: 22.1.2.1
Parent bin: Vesicle trafficking > ER export trafficking > protein cargo receptor activities
Child terms with annotated genes: Vesicle trafficking > ER export trafficking > protein cargo receptor activities > P24 GPI-anchor protein cargo receptor complex > component p24-beta (6); Vesicle trafficking > ER export trafficking > protein cargo receptor activities > P24 GPI-anchor protein cargo receptor complex > component p24-delta (13)
